L-tryptophan degradation via kynurenine pathway in Oricola thermophila

Class: Amino-acid degradation. Proteins placed by automatic annotation (unreviewed entries).

Sub-pathway: L-kynurenine from L-tryptophan
Step 1 of 2: tryptophan 2,3-dioxygenase (EC 1.13.11.11). Genes: kynA (HTY61_12295, A0A6N1VI56)
  L-tryptophan + O2 = N-formyl-L-kynurenine [RHEA:24536]
